Organism: Calamus simplicifolius
Source: MapMan bin assignment (PLAZA 5.0)

Genes assigned to this bin (3):
- CALSI_Maker00007743
- CALSI_Maker00025209
- CALSI_Maker00035069

MapMan bin: Multi-process regulation > RAM (Regulation of Ace2 and Morphogenesis) signalling > NDR-activator component (MOB1/2)
Identifier: 27.12.2
Parent bin: Multi-process regulation > RAM (Regulation of Ace2 and Morphogenesis) signalling
